Organism: Oropetium thomaeum
Source: MapMan bin assignment (PLAZA 5.0)

Genes assigned to this bin (1):
- Ot_Chr1_g11105

MapMan bin: Amino acid metabolism > biosynthesis > aspartate family > aspartate-derived amino acids > lysine > diaminopimelate decarboxylase
Identifier: 4.1.2.2.3.5
Parent bin: Amino acid metabolism > biosynthesis > aspartate family > aspartate-derived amino acids > lysine
